# Benzoate degradation - Paraphotobacterium marinum
KEGG pathway pmai00362
Organism: Paraphotobacterium marinum (Prokaryotes > Bacteria > other Gammaproteobacteria > Paraphotobacterium)
Genes are placed on KEGG's reference pathway by orthology. The organism may not use every step.
Class: Metabolism > Xenobiotics biodegradation and metabolism

Reactions:
- Cyclohexane-1-carboxylate => trans-4-Hydroxycyclohexanecarboxylate. Cyclohexane-1-carboxylate + 2 Reduced ferredoxin + Oxygen + 2 H+ <=> trans-4-Hydroxycyclohexanecarboxylate + 2 Oxidized ferredoxin + H2O (R13327, EC 1.14.15.40). Catalysed by ferredoxin, 2Fe-2S: fdx (CF386_05185).
- 3-Oxoadipyl-CoA => Succinyl-CoA + Acetyl-CoA. Succinyl-CoA + Acetyl-CoA <=> CoA + 3-Oxoadipyl-CoA (R00829, EC 2.3.1.16). Catalysed by acetyl-CoA acyltransferase: CF386_05570.
- 2-Carboxy-2,5-dihydro-5-oxofuran-2-acetate <=> 2-Oxo-2,3-dihydrofuran-5-acetate. 2-Carboxy-2,5-dihydro-5-oxofuran-2-acetate <=> 2-Oxo-2,3-dihydrofuran-5-acetate + CO2 (R03470, EC 4.1.1.44). Catalysed by 4-carboxymuconolactone decarboxylase: CF386_07695, CF386_09150.
- 3-Oxopimeloyl-CoA => Glutaryl-CoA. 3-Oxopimeloyl-CoA + CoA <=> Glutaryl-CoA + Acetyl-CoA (R05586, EC 2.3.1.16). Catalysed by acetyl-CoA acyltransferase: CF386_05570.
- (S)-3-Hydroxybutanoyl-CoA => Acetoacetyl-CoA. (S)-3-Hydroxybutanoyl-CoA + NADP+ <=> Acetoacetyl-CoA + NADPH + H+ (R01976, EC 1.1.1.157). Catalysed by 3-hydroxybutyryl-CoA dehydrogenase: CF386_05585.
- Acetoacetyl-CoA => Acetyl-CoA. 2 Acetyl-CoA <=> CoA + Acetoacetyl-CoA (R00238, EC 2.3.1.16, 2.3.1.9). Catalysed by acetyl-CoA C-acetyltransferase: CF386_11585; acetyl-CoA acyltransferase: CF386_05570.
